A KEGG organism pathway
Organism: Phascolarctos cinereus (koala) (Eukaryotes > Animals > Mammals > other Metatheria)
Genes are placed on KEGG's reference pathway by orthology. The organism may not use every step.

## Interactions and regulation (reference wiring, genes placed by orthology)
* GSTP1 has lost its interaction with 2-Amino-1-methyl-6-phenylimidazo[4,5-b]pyridine.
* CDKN1B has lost its interaction with the complex of CDK2 + CCNE2/CCNE1.
* The complex of CDK2 + CCNE2/CCNE1 phosphorylates RB1.
* PTEN has lost its interaction with Phosphatidylinositol-3,4,5-trisphosphate.
* NKX3-1 has lost its interaction with AKT2/AKT1/AKT3.
* AKT2/AKT1/AKT3 activates MDM2, CHUK/IKBKB/IKBKG and MTOR by phosphorylation.
* AKT2/AKT1/AKT3 inhibits CASP9, BAD, FOXO1, CDKN1A, CDKN1B and GSK3B by phosphorylation.
* CHUK/IKBKB/IKBKG phosphorylates NFKBIA.
* MDM2 inhibits TP53.
* GSK3B inhibits ATF4 group (ATF4, CREB1, CREB5, CREB3L3, CREB3, CREB3L4, CREB3L2, CREB3L1) and CTNNB1 by phosphorylation.
* ATF4 group inhibits EP300/CREBBP.
* EP300/CREBBP has lost its interaction with TP53.
* CTNNB1 inhibits EP300/CREBBP.
* CTNNB1 activates TCF7 group (TCF7, TCF7L1, TCF7L2, LEF1).
* TCF7 group induces expression of CCND1.
* E2F1/E2F2/E2F3 dissociates from RB1.
* EGF group (EGF, PDGFA, PDGFB, INS, PDGFC, PDGFD, IGF1, TGFA) activates EGFR group (EGFR, FGFR1, PDGFRA, ERBB2, INSRR, IGF1R, PDGFRB, FGFR2).
* EGFR group activates PIK3CD group (PIK3CD, PIK3CA, PIK3CB, PIK3R3, PIK3R1, PIK3R2) and GRB2.
* PIK3CD group activates PDPK1 and AKT2/AKT1/AKT3 via Phosphatidylinositol-3,4,5-trisphosphate.
* PDPK1 activates AKT2/AKT1/AKT3 by phosphorylation.
* GRB2 activates SOS1/SOS2.
* SOS1/SOS2 activates HRAS group (HRAS, KRAS, NRAS, 110202309 [NRAS], 110203410 [NRAS], 110203411 [NRAS]).
* HRAS group activates BRAF/RAF1/ARAF.
* BRAF/RAF1/ARAF activates MAP2K1/MAP2K2 by phosphorylation.
* MAP2K1/MAP2K2 activates MAPK1/MAPK3 by phosphorylation.
* MAPK1/MAPK3 acts indirectly on AR.
* NFKB1/RELA dissociates from NFKBIA.
* NFKB1/RELA induces expression of BCL2.
* Dihydrotestosterone activates the complex of AR + HSP90AA1/HSP90AB1/HSP90B1.
* The complex of AR + HSP90AA1/HSP90AB1/HSP90B1 activates AR.
* Testosterone activates the complex of AR + HSP90AA1/HSP90AB1/HSP90B1.
* Progesterone/Flutamide/Estradiol-17beta activates the complex of AR + HSP90AA1/HSP90AB1/HSP90B1.

## Genes
* PIK3CD (110199476): phosphatidylinositol 4,5-bisphosphate 3-kinase catalytic subunit delta isoform [K00922; EC 2.7.1.153]
* PIK3CA (110204454): phosphatidylinositol 4,5-bisphosphate 3-kinase catalytic subunit alpha isoform [K00922; EC 2.7.1.153]
* PIK3CB (110208219): phosphatidylinositol 4,5-bisphosphate 3-kinase catalytic subunit beta isoform isoform X1 [K00922; EC 2.7.1.153]
* PTEN (110199935): phosphatidylinositol 3,4,5-trisphosphate 3-phosphatase and dual-specificity protein phosphatase PTEN [K01110; EC 3.1.3.16, 3.1.3.48, 3.1.3.67]
* PLAT (110196405): tissue-type plasminogen activator isoform X1 [K01343; EC 3.4.21.68]
* PLAU (110221495): urokinase-type plasminogen activator [K01348; EC 3.4.21.73]
* LOC110214977 (110214977): stromelysin-1-like [K01394; EC 3.4.24.17]
* MMP9 (110193756): matrix metalloproteinase-9 [K01403; EC 3.4.24.35]
* CTNNB1 (110209121): LOW QUALITY PROTEIN: catenin beta-1 [K02105]
* BAD (110195467): bcl2-associated agonist of cell death isoform X1 [K02158]
* BCL2 (110214751): LOW QUALITY PROTEIN: apoptosis regulator Bcl-2 [K02161]
* CDK2 (110210908): cyclin-dependent kinase 2 isoform X1 [K02206; EC 2.7.11.22]
* NFKB1 (110209686): LOW QUALITY PROTEIN: nuclear factor NF-kappa-B p105 subunit [K02580]
* TCF7 (110211723): transcription factor 7 isoform X1 [K02620]
* PIK3R3 (110209293): phosphatidylinositol 3-kinase regulatory subunit gamma [K02649]
* PIK3R1 (110216530): phosphatidylinositol 3-kinase regulatory subunit alpha isoform X1 [K02649]
* PIK3R2 (110223395): phosphatidylinositol 3-kinase regulatory subunit beta [K02649]
* HRAS (110202954): GTPase HRas isoform X1 [K02833]
* GSK3B (110208073): glycogen synthase kinase-3 beta isoform X1 [K03083; EC 2.7.11.26]
* SOS1 (110201388): LOW QUALITY PROTEIN: son of sevenless homolog 1 [K03099]
* SOS2 (110211774): son of sevenless homolog 2 [K03099]
* HSP90AA1 (110197339): heat shock protein HSP 90-alpha [K04079]
* HSP90AB1 (110213489): heat shock protein HSP 90-beta [K04079]
* EGF (110218605): pro-epidermal growth factor isoform X1 [K04357]
* PDGFA (110201572): platelet-derived growth factor subunit A isoform X1 [K04359]
* EGFR (110204990): epidermal growth factor receptor isoform X1 [K04361; EC 2.7.10.1]
* FGFR1 (110207578): fibroblast growth factor receptor 1 isoform X1 [K04362; EC 2.7.10.1]
* PDGFRA (110200158): platelet-derived growth factor receptor alpha [K04363; EC 2.7.10.1]
* GRB2 (110219266): growth factor receptor-bound protein 2 [K04364]
* BRAF (110216339): serine/threonine-protein kinase B-raf isoform X1 [K04365; EC 2.7.11.1]
* RAF1 (110204892): RAF proto-oncogene serine/threonine-protein kinase isoform X1 [K04366; EC 2.7.11.1]
* MAP2K1 (110205943): dual specificity mitogen-activated protein kinase kinase 1 [K04368; EC 2.7.12.2]
* MAP2K2 (110197417): dual specificity mitogen-activated protein kinase kinase 2 [K04369; EC 2.7.12.2]
* MAPK1 (110215167): LOW QUALITY PROTEIN: mitogen-activated protein kinase 1 [K04371; EC 2.7.11.24]
* MAPK3 (110221918): mitogen-activated protein kinase 3 [K04371; EC 2.7.11.24]
* ATF4 (110205802): cyclic AMP-dependent transcription factor ATF-4 [K04374]
* IL1R2 (110209394): interleukin-1 receptor type 2 isoform X1 [K04387]
* CASP9 (110198824): caspase-9 [K04399; EC 3.4.22.62]
* TP53 (110194271): cellular tumor antigen p53 [K04451]
* AKT2 (110202713): RAC-beta serine/threonine-protein kinase [K04456; EC 2.7.11.1]
* AKT1 (110203042): LOW QUALITY PROTEIN: RAC-alpha serine/threonine-protein kinase [K04456; EC 2.7.11.1]
* AKT3 (110205475): RAC-gamma serine/threonine-protein kinase isoform X1 [K04456; EC 2.7.11.1]
* CHUK (110213919): inhibitor of nuclear factor kappa-B kinase subunit alpha isoform X1 [K04467; EC 2.7.11.10]
* TCF7L1 (110196343): transcription factor 7-like 1 isoform X1 [K04490]
* TCF7L2 (110209517): transcription factor 7-like 2 isoform X1 [K04491]
* LEF1 (110218610): lymphoid enhancer-binding factor 1 isoform X1 [K04492]
* EP300 (110205826): LOW QUALITY PROTEIN: histone acetyltransferase p300 [K04498; EC 2.3.1.48]
* CREBBP (110214481): LOW QUALITY PROTEIN: CREB-binding protein [K04498; EC 2.3.1.48]
* CCND1 (110197171): G1/S-specific cyclin-D1 [K04503]
* INS (110197190): insulin [K04526]
* GRM1 (110208519): LOW QUALITY PROTEIN: metabotropic glutamate receptor 1 [K04603]
* GRM5 (110213450): metabotropic glutamate receptor 5 isoform X1 [K04604]
* NFKBIA (110211795): NF-kappa-B inhibitor alpha [K04734]
* RELA (110195563): transcription factor p65 isoform X1 [K04735]
* ERBB2 (110215729): LOW QUALITY PROTEIN: receptor tyrosine-protein kinase erbB-2 [K05083; EC 2.7.10.1]
* INSRR (110212118): insulin receptor-related receptor [K05086; EC 2.7.10.1]
* IGF1R (110192705): insulin-like growth factor 1 receptor [K05087; EC 2.7.10.1]
* PDGFRB (110192821): platelet-derived growth factor receptor beta isoform X1 [K05089; EC 2.7.10.1]
* FGFR2 (110209582): LOW QUALITY PROTEIN: fibroblast growth factor receptor 2 [K05093; EC 2.7.10.1]
* PDGFC (110213688): platelet-derived growth factor C [K05450]
* PDGFD (110214961): platelet-derived growth factor D isoform X1 [K05450]
* IGF1 (110205653): insulin-like growth factor I isoform X1 [K05459]
* CREB1 (110223284): cyclic AMP-responsive element-binding protein 1 isoform X1 [K05870]
* PDPK1 (110221981): 3-phosphoinositide-dependent protein kinase 1 isoform X1 [K06276; EC 2.7.11.1]
* RB1 (110213446): retinoblastoma-associated protein isoform X1 [K06618]
* E2F3 (110208713): transcription factor E2F3 isoform X1 [K06620]
* CDKN1B (110218707): cyclin-dependent kinase inhibitor 1B isoform X1 [K06624]
* CDKN1A (110217257): cyclin-dependent kinase inhibitor 1 isoform X1 [K06625]
* CCNE2 (110195790): G1/S-specific cyclin-E2 isoform X1 [K06626]
* CCNE1 (110207433): G1/S-specific cyclin-E1 [K06626]
* MDM2 (110211045): LOW QUALITY PROTEIN: E3 ubiquitin-protein ligase Mdm2 [K06643; EC 2.3.2.27]
* FOXO1 (110196617): forkhead box protein O1 [K07201]
* MTOR (110199207): LOW QUALITY PROTEIN: serine/threonine-protein kinase mTOR [K07203; EC 2.7.11.1]
* IKBKB (110196387): inhibitor of nuclear factor kappa-B kinase subunit beta isoform X1 [K07209; EC 2.7.11.10]
* IKBKG (110200334): NF-kappa-B essential modulator isoform X1 [K07210]
* KRAS (110193352): GTPase KRas isoform X1 [K07827]
* 110202309: GTPase HRas-like [K07828]
* 110203410: GTPase NRas-like [K07828]
* 110203411: GTPase HRas-like [K07828]
* NRAS (110219182): GTPase NRas [K07828]
* AR (110194722): LOW QUALITY PROTEIN: androgen receptor [K08557]
* TGFA (110207627): protransforming growth factor alpha isoform X1 [K08774]
* ARAF (110201017): LOW QUALITY PROTEIN: serine/threonine-protein kinase A-Raf [K08845; EC 2.7.11.1]
* CREB5 (110213063): cyclic AMP-responsive element-binding protein 5 isoform X1 [K09047]
* CREB3L3 (110197489): cyclic AMP-responsive element-binding protein 3-like protein 3 isoform X1 [K09048]
* CREB3 (110201451): cyclic AMP-responsive element-binding protein 3 isoform X1 [K09048]
* CREB3L4 (110211994): cyclic AMP-responsive element-binding protein 3-like protein 4 isoform X1 [K09048]
* CREB3L2 (110216252): cyclic AMP-responsive element-binding protein 3-like protein 2 isoform X1 [K09048]
* CREB3L1 (110224036): cyclic AMP-responsive element-binding protein 3-like protein 1 [K09048]
* ZEB1 (110211259): zinc finger E-box-binding homeobox 1 isoform X1 [K09299]
* NKX3-1 (110218449): homeobox protein Nkx-3.1 [K09348]
* E2F2 (110206051): transcription factor E2F2 isoform X1 [K09389]
* ERG (110214775): transcriptional regulator ERG isoform X1 [K09435]
* HSP90B1 (110205661): endoplasmin [K09487]
* TMPRSS2 (110200872): transmembrane protease serine 2 [K09633; EC 3.4.21.122]
* SRD5A2 (110198195): 3-oxo-5-alpha-steroid 4-dehydrogenase 2 isoform X1 [K12344; EC 1.3.1.22]
* 110195206: folate receptor alpha-like [K13649]
* 110195207: folate receptor alpha-like [K13649]
* NAALAD2 (110213435): putative N-acetylated-alpha-linked acidic dipeptidase isoform X1 [K14592; EC 3.4.17.21]
* SLC19A1 (110198854): folate transporter 1 [K14609]
* SLC46A1 (110192285): proton-coupled folate transporter [K14613]
* ETV5 (110221234): ETS translocation variant 5 [K15593]
* SPINT1 (110223715): kunitz-type protease inhibitor 1 isoform X1 [K15619]
* PDGFB (110205795): platelet-derived growth factor subunit B isoform X1 [K17386]
* E2F1 (110216806): transcription factor E2F1 [K17454]
* GSTP1 (110195579): glutathione S-transferase P [K23790; EC 2.5.1.18]

This pathway is Prostate cancer - Phascolarctos cinereus (koala).
KEGG pathway pcw05215
Class: Human Diseases > Cancer: specific types

Prostate cancer constitutes a major health problem in Western countries. It is the most frequently diagnosed cancer among men and the second leading cause of male cancer deaths. The identification of key molecular alterations in prostate-cancer cells implicates carcinogen defenses (GSTP1), growth-factor-signaling pathways (NKX3.1, PTEN, and p27), and androgens (AR) as critical determinants of the phenotype of prostate-cancer cells. Glutathione S-transferases (GSTP1) are detoxifying enzymes. Cells of prostatic intraepithelial neoplasia, devoid of GSTP1, undergo genomic damage mediated by carcinogens. NKX3.1, PTEN, and p27 regulate the growth and survival of prostate cells in the normal prostate. Inadequate levels of PTEN and NKX3.1 lead to a reduction in p27 levels and to increased proliferation and decreased apoptosis. Androgen receptor (AR) is a transcription factor that is normally activated by its androgen ligand. During androgen withdrawal therapy, the AR signal transduction pathway also could be activated by amplification of the AR gene, by AR gene mutations, or by altered activity of AR coactivators. Through these mechanisms, tumor cells lead to the emergence of androgen-independent prostate cancer.
